Pathway: Glycolysis / Gluconeogenesis - Erwinia billingiae
KEGG pathway ebi00010
Organism: Erwinia billingiae (Prokaryotes > Bacteria > Enterobacteria > Erwinia)
Derived from the reference map by orthology, which does not show that the pathway is active here.
Class: Metabolism > Carbohydrate metabolism

Glycolysis is the process of converting glucose into pyruvate and generating small amounts of ATP (energy) and NADH (reducing power). It is a central pathway that produces important precursor metabolites: six-carbon compounds of glucose-6P and fructose-6P and three-carbon compounds of glycerone-P, glyceraldehyde-3P, glycerate-3P, phosphoenolpyruvate, and pyruvate. Acetyl-CoA, another important precursor metabolite, is produced by oxidative decarboxylation of pyruvate. When the enzyme genes of this pathway are examined in completely sequenced genomes, the reaction steps of three-carbon compounds from glycerone-P to pyruvate form a conserved core module, which is found in almost all organisms and which sometimes contains operon structures in bacterial genomes. Gluconeogenesis is a synthesis pathway of glucose from noncarbohydrate precursors. It is essentially a reversal of glycolysis with minor variations of alternative paths.

## Glycolysis (Embden-Meyerhof pathway), glucose => pyruvate (module M00001, complete in this genome)
1. alpha-D-Glucose => alpha-D-Glucose 6-phosphate. ATP + alpha-D-Glucose <=> ADP + alpha-D-Glucose 6-phosphate (R01786, EC 2.7.1.2). Catalysed by glucokinase: glk (EbC_32510); glucokinase: EbC_43300.
2. alpha-D-Glucose 6-phosphate <=> D-Fructose 6-phosphate (R13199, EC 5.3.1.9). Catalysed by glucose-6-phosphate isomerase: pgi (EbC_02990).
3. D-Fructose 6-phosphate => D-Fructose 1,6-bisphosphate. ATP + D-Fructose 6-phosphate <=> ADP + D-Fructose 1,6-bisphosphate (R00756, EC 2.7.1.11). Catalysed by 6-phosphofructokinase 1: pfkA (EbC_01310); ATP-dependent phosphofructokinase / diphosphate-dependent phosphofructokinase: pfkA (EbC_37860).
4. D-Fructose 1,6-bisphosphate <=> Glycerone phosphate + D-Glyceraldehyde 3-phosphate (R01068, EC 4.1.2.13). Catalysed by fructose-bisphosphate aldolase, class II: fba (EbC_36560); fructose-bisphosphate aldolase, class I: EbC_29670.
5. Glycerone phosphate <=> D-Glyceraldehyde 3-phosphate. D-Glyceraldehyde 3-phosphate <=> Glycerone phosphate (R01015, EC 5.3.1.1). Catalysed by triosephosphate isomerase (TIM): tpiA (EbC_01440).
6. D-Glyceraldehyde 3-phosphate <=> 3-Phospho-D-glyceroyl phosphate. D-Glyceraldehyde 3-phosphate + Orthophosphate + NAD+ <=> 3-Phospho-D-glyceroyl phosphate + NADH + H+ (R01061, EC 1.2.1.12). Catalysed by glyceraldehyde 3-phosphate dehydrogenase (phosphorylating): gapA (EbC_24210).
7. 3-Phospho-D-glyceroyl phosphate <=> 3-Phospho-D-glycerate. ATP + 3-Phospho-D-glycerate <=> ADP + 3-Phospho-D-glyceroyl phosphate (R01512, EC 2.7.2.3). Catalysed by phosphoglycerate kinase: pgk (EbC_36570).
8. 3-Phospho-D-glycerate <=> 2-Phospho-D-glycerate. 2-Phospho-D-glycerate <=> 3-Phospho-D-glycerate (R01518, EC 5.4.2.11). Catalysed by 2,3-bisphosphoglycerate-dependent phosphoglycerate mutase: gpmA (EbC_pEb10201040), gpmA (EbC_13220); 2,3-bisphosphoglycerate-dependent phosphoglycerate mutase: gpmB (EbC_06550).
9. 2-Phospho-D-glycerate <=> Phosphoenolpyruvate. 2-Phospho-D-glycerate <=> Phosphoenolpyruvate + H2O (R00658, EC 4.2.1.11). Catalysed by enolase 1/2/3: eno (EbC_35440), eno (EbC_pEb10201050).
10. Phosphoenolpyruvate => Pyruvate. ATP + Pyruvate <=> ADP + Phosphoenolpyruvate (R00200, EC 2.7.1.40). Catalysed by pyruvate kinase: EbC_19090, pykA (EbC_24980).

## Gluconeogenesis, oxaloacetate => fructose-6P (module M00003, complete in this genome)
1. Oxaloacetate => Phosphoenolpyruvate. ATP + Oxaloacetate <=> ADP + Phosphoenolpyruvate + CO2 (R00341, EC 4.1.1.49). Catalysed by phosphoenolpyruvate carboxykinase (ATP): pckA (EbC_42010).
2. Phosphoenolpyruvate <=> 2-Phospho-D-glycerate. Reaction R00658 (eno), as in step 9 of module M00001.
3. 2-Phospho-D-glycerate <=> 3-Phospho-D-glycerate. Reaction R01518 (gpmA, gpmB), as in step 8 of module M00001.
4. 3-Phospho-D-glycerate <=> 3-Phospho-D-glyceroyl phosphate. Reaction R01512 (pgk), as in step 7 of module M00001.
5. 3-Phospho-D-glyceroyl phosphate <=> D-Glyceraldehyde 3-phosphate. Reaction R01061 (gapA), as in step 6 of module M00001.
6. D-Glyceraldehyde 3-phosphate <=> Glycerone phosphate. Reaction R01015 (tpiA), as in step 5 of module M00001.
7. Glycerone phosphate + D-Glyceraldehyde 3-phosphate <=> D-Fructose 1,6-bisphosphate. Reaction R01068 (fba, EbC_29670), as in step 4 of module M00001.
8. D-Fructose 1,6-bisphosphate => D-Fructose 6-phosphate. D-Fructose 1,6-bisphosphate + H2O <=> D-Fructose 6-phosphate + Orthophosphate (R00762, EC 3.1.3.11). Catalysed by fructose-1,6-bisphosphatase II: glpX (EbC_01490); fructose-1,6-bisphosphatase I: fbp (EbC_04800).

## Pyruvate oxidation, pyruvate => acetyl-CoA (module M00307, complete in this genome)
1. Pyruvate + Thiamin diphosphate => 2-(alpha-Hydroxyethyl)thiamine diphosphate. Pyruvate + Thiamin diphosphate <=> 2-(alpha-Hydroxyethyl)thiamine diphosphate + CO2 (R00014, EC 1.2.4.1). Catalysed by pyruvate dehydrogenase E1 component: aceE (EbC_07480).
2. 2-(alpha-Hydroxyethyl)thiamine diphosphate + Enzyme N6-(lipoyl)lysine <=> [Dihydrolipoyllysine-residue acetyltransferase] S-acetyldihydrolipoyllysine + Thiamin diphosphate (R03270, EC 1.2.4.1). Catalysed by pyruvate dehydrogenase E1 component: aceE.
3. [Dihydrolipoyllysine-residue acetyltransferase] S-acetyldihydrolipoyllysine <=> Acetyl-CoA + Enzyme N6-(dihydrolipoyl)lysine. Acetyl-CoA + Enzyme N6-(dihydrolipoyl)lysine <=> CoA + [Dihydrolipoyllysine-residue acetyltransferase] S-acetyldihydrolipoyllysine (R02569, EC 2.3.1.12). Catalysed by pyruvate dehydrogenase E2 component (dihydrolipoyllysine-residue acetyltransferase): aceF (EbC_07490).
- Alternative to steps 1-3: Pyruvate => Acetyl-CoA. Pyruvate + CoA + NAD+ <=> Acetyl-CoA + CO2 + NADH + H+ (R00209, EC 1.2.1.104). Catalysed by pyruvate dehydrogenase E1 component: aceE; dihydrolipoyl dehydrogenase: lpdA (EbC_07500); pyruvate dehydrogenase E2 component (dihydrolipoyllysine-residue acetyltransferase): aceF.
4. Enzyme N6-(dihydrolipoyl)lysine <=> Enzyme N6-(lipoyl)lysine. Enzyme N6-(dihydrolipoyl)lysine + NAD+ <=> Enzyme N6-(lipoyl)lysine + NADH + H+ (R07618, EC 1.8.1.4). Catalysed by dihydrolipoyl dehydrogenase: lpdA.

## Further reactions
- alpha-D-Glucose <=> beta-D-Glucose (R01602, EC 5.1.3.3). Catalysed by aldose 1-epimerase: galM (EbC_13230).
- beta-D-Glucose => beta-D-Glucose 6-phosphate. ATP + beta-D-Glucose <=> ADP + beta-D-Glucose 6-phosphate (R01600, EC 2.7.1.2). Catalysed by glucokinase: glk; glucokinase: EbC_43300.
- alpha-D-Glucose 6-phosphate <=> beta-D-Glucose 6-phosphate (R02739, EC 5.1.3.15, 5.3.1.9). Catalysed by glucose-6-phosphate 1-epimerase: EbC_24220; glucose-6-phosphate isomerase: pgi.
- alpha-D-Glucose 6-phosphate <=> beta-D-Fructose 6-phosphate (R02740, EC 5.3.1.9). Catalysed by glucose-6-phosphate isomerase: pgi.
- D-Fructose 6-phosphate <=> D-Fructose 1,6-bisphosphate. Diphosphate + D-Fructose 6-phosphate <=> Orthophosphate + D-Fructose 1,6-bisphosphate (R00764, EC 2.7.1.90). Catalysed by ATP-dependent phosphofructokinase / diphosphate-dependent phosphofructokinase: pfkA.
- Pyruvate <=> Phosphoenolpyruvate. ATP + Pyruvate + H2O <=> AMP + Phosphoenolpyruvate + Orthophosphate (R00199, EC 2.7.9.2). Catalysed by pyruvate, water dikinase: ppsA (EbC_18960).
- Acetate => Acetyl-CoA. ATP + Acetate + CoA <=> AMP + Diphosphate + Acetyl-CoA (R00235, EC 6.2.1.1). Catalysed by acetyl-CoA synthetase: acs (EbC_03640).
- Acetaldehyde <=> Acetate. Acetaldehyde + NAD+ + H2O <=> Acetate + NADH + H+ (R00710, EC 1.2.1.3). Catalysed by aldehyde dehydrogenase (NAD+): EbC_28360.
- Acetaldehyde <=> Acetate. Acetaldehyde + NADP+ + H2O <=> Acetate + NADPH + H+ (R00711, EC 1.2.1.-). Catalysed by aldehyde dehydrogenase: EbC_26130.
- Ethanol <=> Acetaldehyde. Ethanol + NADP+ <=> Acetaldehyde + NADPH + H+ (R00746, EC 1.1.1.2). Catalysed by alcohol/geraniol dehydrogenase (NADP+): EbC_21010; alcohol dehydrogenase (NADP+): EbC_03320, adhP (EbC_45090).
- Ethanol <=> Acetaldehyde. Ethanol + NAD+ <=> Acetaldehyde + NADH + H+ (R00754, EC 1.1.1.1). Catalysed by S-(hydroxymethyl)glutathione dehydrogenase / alcohol dehydrogenase: adhC (EbC_29900), EbC_23190; acetaldehyde dehydrogenase / alcohol dehydrogenase: EbC_24010.
- D-Glucose 1-phosphate => alpha-D-Glucose. D-Glucose 1-phosphate + H2O <=> alpha-D-Glucose + Orthophosphate (R00947, EC 3.1.3.10). Catalysed by glucose-1-phosphatase: agp (EbC_15550); glucose-1-phosphatase: yihX (EbC_00340).
- D-Glucose 1-phosphate <=> alpha-D-Glucose 6-phosphate (R00959, EC 5.4.2.2). Catalysed by phosphoglucomutase: pgm (EbC_12800).
- D-Glucose => alpha-D-Glucose 6-phosphate. Protein N(pi)-phospho-L-histidine + D-Glucose <=> Protein histidine + alpha-D-Glucose 6-phosphate (R02738, EC 2.7.1.199). Catalysed by sugar PTS system EIIA component: crr (EbC_32760); glucose PTS system EIICB or EIICBA component: EbC_16630; maltose/glucose PTS system EIICB component: malX (EbC_19700), malX (EbC_23460).
- Salicin => Salicin 6-phosphate. Protein N(pi)-phospho-L-histidine + Salicin <=> Protein histidine + Salicin 6-phosphate (R04394, EC 2.7.1.-). Catalysed by beta-glucoside (arbutin/salicin/cellobiose) PTS system EIICB component: ascF (EbC_17340); sugar PTS system EIIA component: crr.
- Salicin 6-phosphate => beta-D-Glucose 6-phosphate. Salicin 6-phosphate + H2O <=> Salicyl alcohol + beta-D-Glucose 6-phosphate (R05134, EC 3.2.1.86). Catalysed by 6-phospho-beta-glucosidase: EbC_39820; 6-phospho-beta-glucosidase: arbB (EbC_06510), ascB (EbC_17350), bglA (EbC_36380), EbC_36080.
- Arbutin => Arbutin 6-phosphate. Protein N(pi)-phospho-L-histidine + Arbutin <=> Protein histidine + Arbutin 6-phosphate (R05132, EC 2.7.1.-). Catalysed by beta-glucoside (arbutin/salicin/cellobiose) PTS system EIICB component: ascF; sugar PTS system EIIA component: crr.
- Arbutin 6-phosphate => beta-D-Glucose 6-phosphate. Arbutin 6-phosphate + H2O <=> Hydroquinone + beta-D-Glucose 6-phosphate (R05133, EC 3.2.1.86). Catalysed by 6-phospho-beta-glucosidase: EbC_39820; 6-phospho-beta-glucosidase: arbB, ascB, bglA, EbC_36080.
- Ethanol => Acetaldehyde. Ethanol + Ubiquinone <=> Acetaldehyde + Ubiquinol (R09479, EC 1.1.5.5). Catalysed by alcohol dehydrogenase (quinone), cytochrome c subunit: EbC_03760, EbC_23280.

## Modules complete in this genome
- Glycolysis, core module involving three-carbon compounds (M00002)
- Gluconeogenesis, oxaloacetate => fructose-6P (M00003)
- Glycolysis (Embden-Meyerhof pathway), glucose => pyruvate (M00001)
- Pyruvate oxidation, pyruvate => acetyl-CoA (M00307)
